# Phenazine biosynthesis - Fuscovulum ytuae
KEGG pathway fyt00405
Organism: Fuscovulum ytuae (Prokaryotes > Bacteria > Alphaproteobacteria > Fuscovulum)
Derived from the reference map by orthology, which does not show that the pathway is active here.
Only part of this genome's gene assignments is listed here.
Class: Metabolism > Biosynthesis of other secondary metabolites

[Reactions]
(5S,6S)-6-Amino-5-hydroxycyclohexa-1,3-diene-1-carboxylate <=> (1R,6S)-6-Amino-5-oxocyclohex-2-ene-1-carboxylate (R09707, EC 5.3.3.17). Catalysed by trans-2,3-dihydro-3-hydroxyanthranilate isomerase: QF092_08365.
Chorismate => Anthranilate. Chorismate + L-Glutamine <=> Anthranilate + Pyruvate + L-Glutamate (R00986, EC 4.1.3.27). Catalysed by anthranilate synthase component I: trpE (QF092_05335); anthranilate synthase component II: QF092_05345.
